Organism: Rattus norvegicus (translated from human by orthology)
Evidence: text mining, prediction, high-throughput screens or automatic expansion of pathway diagrams; not curated as such by hand

Text-mined or predicted regulation:
- Transcription factors without a cited paper, each regulates transcription of [this gene product]: A0A8I5ZMQ8 [ENCODE-proximal, PAZAR, DoRothEA confidence D]; Egr1, Ets1 [PAZAR, DoRothEA confidence D]

Target: A6KCA2
Identifier: A6KCA2